EMBL GEMs Halomonas utahensis P halo: Murein Recycling
Organism: Halomonas utahensis P halo
26 reactions and 17 genes.
The model file names no subsystems; reactions are grouped by the subsystem or pathway that their identifiers have in BiGG, VMH, KEGG or MetaCyc, so a group may be only a fragment of its pathway.

reaction | equation | compartment | EC | gene rule | PMID
Murein D,D-endopeptidase (murein5px4p) (periplasm) | H2O + Two disacharide linked murein units, pentapeptide crosslinked tetrapeptide (A2pm->D-ala) (middle of chain) -> Two linked disacharide pentapeptide and tetrapeptide murein units (uncrosslinked, middle of chain) | periplasm | - | WP_077530498.1 | -
Murein D,D-endopeptidase (murein4px4px4p) (periplasm) | H2O + Three disacharide linked murein units (tetrapeptide crosslinked tetrapeptide (A2pm->D-ala) & tetrapeptide corsslinked tetrapeptide (A2pm->D-ala)) (middle of chain) -> Three disacharide linked murein units (tetrapeptide crosslinked tetrapeptide (A2pm->D-ala), one uncrosslinked tetrapaptide) (middle of chain) | periplasm | - | WP_077530498.1 | -
Murein lytic transglycosylase (murein4px4p4p) (periplasm) | Three disacharide linked murein units (tetrapeptide crosslinked tetrapeptide (A2pm->D-ala), one uncrosslinked tetrapaptide) (middle of chain) -> N-Acetyl-D-glucosamine(anhydrous)N-Acetylmuramyl-tetrapeptide + Two disacharide linked murein units, tetrapeptide corsslinked tetrapeptide (A2pm->D-ala) (middle of chain) | periplasm | - | WP_077528686.1 or WP_077529060.1 or WP_077530866.1 or WP_077531292.1 or WP_077531418.1 | -
N-Acetyl-D-glucosamine(anhydrous)N-Acetylmuramyl-tetrapeptide amidase (periplasm) | N-Acetyl-D-glucosamine(anhydrous)N-Acetylmuramyl-tetrapeptide + H2O -> L-alanine-D-glutamate-meso-2,6-diaminoheptanedioate-D-alanine + N-Acetyl-D-glucosamine(anhydrous)N-Acetylmuramic acid | periplasm | - | WP_077530584.1 | -
GlcNAc-anhMurNAc transport in via proton symport (periplasm) | N-Acetyl-D-glucosamine(anhydrous)N-Acetylmuramic acid [periplasm] + H+ [periplasm] -> N-Acetyl-D-glucosamine(anhydrous)N-Acetylmuramic acid [cytosol] + H+ [cytosol] | several | - | WP_077530706.1 | -
N-Acetyl-D-glucosamine(anhydrous)N-Acetylmuramyl beta -1,4-N-acetylglucosaminidase | N-Acetyl-D-glucosamine(anhydrous)N-Acetylmuramic acid + H2O -> N-Acetyl-D-glucosamine + 1,6-anhydrous-N-Acetylmuramate | cytosol | - | WP_077531569.1 | -
N-acetylglucosamine kinase | N-Acetyl-D-glucosamine + ATP -> N-Acetyl-D-glucosamine 6-phosphate + ADP + H+ | cytosol | 2.7.1.59 | - | -
1,6-anhydrous-N-Acetylmuramate kinase | 1,6-anhydrous-N-Acetylmuramate + ATP + H2O -> N-acetylmuramate 6-phosphate + ADP + H+ | cytosol | - | WP_077529307.1 | -
GlcNAc-anhMurNAc tetrapeptide transport in via proton symport (periplasm) | N-Acetyl-D-glucosamine(anhydrous)N-Acetylmuramyl-tetrapeptide [periplasm] + H+ [periplasm] -> N-Acetyl-D-glucosamine(anhydrous)N-Acetylmuramyl-tetrapeptide [cytosol] + H+ [cytosol] | several | - | WP_077530706.1 | -
N-Acetyl-D-glucosamine(anhydrous)N-Acetylmuramyl-tetrapeptide amidase | N-Acetyl-D-glucosamine(anhydrous)N-Acetylmuramyl-tetrapeptide + H2O -> L-alanine-D-glutamate-meso-2,6-diaminoheptanedioate-D-alanine + N-Acetyl-D-glucosamine(anhydrous)N-Acetylmuramic acid | cytosol | - | WP_077531750.1 | -
UDP-N-acetylmuramate:L-alanyl-gamma-D-glutamyl-meso-diaminopimelate-D-alanine ligase | L-alanine-D-glutamate-meso-2,6-diaminoheptanedioate-D-alanine + ATP + UDP-N-acetylmuramate -> ADP + H+ + Phosphate + UDP-N-acetylmuramoyl-L-alanyl-D-gamma-glutamyl-meso-2,6-diaminopimelate-D-alanine | cytosol | - | WP_077528695.1 | -
UDP-N-acetylmuramoyl-L-alanyl-D-gamma-glutamyl-meso-2,6-diaminopimelate-D-alanine L,D-carboxypeptidase | H2O + UDP-N-acetylmuramoyl-L-alanyl-D-gamma-glutamyl-meso-2,6-diaminopimelate-D-alanine -> D-Alanine + UDP-N-acetylmuramoyl-L-alanyl-D-gamma-glutamyl-meso-2,6-diaminopimelate | cytosol | - | - | -
N-Acetyl-D-glucosamine(anhydrous)N-Acetylmuramyl-tetrapeptide beta -1,4-N-acetylglucosaminidase | N-Acetyl-D-glucosamine(anhydrous)N-Acetylmuramyl-tetrapeptide + H2O -> N-Acetyl-D-glucosamine + 1,6-anhydrous-N-Acetylmuramyl-tetrapeptide | cytosol | - | WP_077531569.1 | -
Anhydrous-N-Acetylmuramyl-tetrapeptide amidase | 1,6-anhydrous-N-Acetylmuramyl-tetrapeptide + H2O -> L-alanine-D-glutamate-meso-2,6-diaminoheptanedioate-D-alanine + 1,6-anhydrous-N-Acetylmuramate | cytosol | - | WP_077531750.1 | -
Murein D,D-endopeptidase (murein4px4p) (periplasm) | H2O + Two disacharide linked murein units, tetrapeptide corsslinked tetrapeptide (A2pm->D-ala) (middle of chain) -> Two linked disacharide tetrapeptide murein units (uncrosslinked, middle of chain) | periplasm | - | WP_077530498.1 | -
Murein lytic transglycosylase (murein4p4p) (periplasm) | Two linked disacharide tetrapeptide murein units (uncrosslinked, middle of chain) -> 2 N-Acetyl-D-glucosamine(anhydrous)N-Acetylmuramyl-tetrapeptide | periplasm | - | WP_077528686.1 or WP_077529060.1 or WP_077530866.1 or WP_077531292.1 or WP_077531418.1 | -
Murein L,D-endopeptidase (murein5px3p) (periplasm) | H2O + Two disacharide linked murein units, pentapeptide corsslinked tripeptide (A2pm->A2pm) (middle of chain) -> Two linked disacharide pentapeptide and tripeptide murein units (uncrosslinked, middle of chain) | periplasm | - | WP_077528662.1 or WP_077529367.1 or WP_077530900.1 or WP_077531535.1 or WP_077531548.1 | -
Murein lytic transglycosylase (murein4p3p) (periplasm) | Two linked disacharide tetrapeptide and tripeptide murein units (uncrosslinked, middle of chain) -> N-Acetyl-D-glucosamine(anhydrous)N-Acetylmuramyl-tripeptide + N-Acetyl-D-glucosamine(anhydrous)N-Acetylmuramyl-tetrapeptide | periplasm | - | WP_077528686.1 or WP_077529060.1 or WP_077530866.1 or WP_077531292.1 or WP_077531418.1 | -
N-Acetyl-D-glucosamine(anhydrous)N-Acetylmuramyl-tripeptide amidase (periplasm) | N-Acetyl-D-glucosamine(anhydrous)N-Acetylmuramyl-tripeptide + H2O -> L-alanine-D-glutamate-meso-2,6-diaminoheptanedioate + N-Acetyl-D-glucosamine(anhydrous)N-Acetylmuramic acid | periplasm | - | WP_077530584.1 | -
Tripeptide (LalaDgluMdap) transport via ABC system (periplasm) | ATP [cytosol] + H2O [cytosol] + L-alanine-D-glutamate-meso-2,6-diaminoheptanedioate [periplasm] -> L-alanine-D-glutamate-meso-2,6-diaminoheptanedioate [cytosol] + ADP [cytosol] + H+ [cytosol] + Phosphate [cytosol] | several | - | - | -
UDP-N-acetylmuramate:L-alanyl-gamma-D-glutamyl-meso-diaminopimelate ligase | L-alanine-D-glutamate-meso-2,6-diaminoheptanedioate + ATP + UDP-N-acetylmuramate -> ADP + H+ + Phosphate + UDP-N-acetylmuramoyl-L-alanyl-D-gamma-glutamyl-meso-2,6-diaminopimelate | cytosol | - | WP_077528695.1 | -
GlcNAc-anhMurNAc tripeptide transport in via proton symport (periplasm) | N-Acetyl-D-glucosamine(anhydrous)N-Acetylmuramyl-tripeptide [periplasm] + H+ [periplasm] -> N-Acetyl-D-glucosamine(anhydrous)N-Acetylmuramyl-tripeptide [cytosol] + H+ [cytosol] | several | - | WP_077530706.1 | -
N-Acetyl-D-glucosamine(anhydrous)N-Acetylmuramyl-tripeptide amidase | N-Acetyl-D-glucosamine(anhydrous)N-Acetylmuramyl-tripeptide + H2O -> L-alanine-D-glutamate-meso-2,6-diaminoheptanedioate + N-Acetyl-D-glucosamine(anhydrous)N-Acetylmuramic acid | cytosol | - | WP_077531750.1 | -
N-Acetyl-D-glucosamine(anhydrous)N-Acetylmuramyl-tripeptide beta -1,4-N-acetylglucosaminidase | N-Acetyl-D-glucosamine(anhydrous)N-Acetylmuramyl-tripeptide + H2O -> N-Acetyl-D-glucosamine + 1,6-anhydrous-N-Acetylmuramyl-tripeptide | cytosol | - | WP_077531569.1 | -
Anhydrous-N-Acetylmuramyl-tripeptide amidase | 1,6-anhydrous-N-Acetylmuramyl-tripeptide + H2O -> L-alanine-D-glutamate-meso-2,6-diaminoheptanedioate + 1,6-anhydrous-N-Acetylmuramate | cytosol | - | WP_077531750.1 | -
Murein lytic transglycosylase (murein3p3p) (periplasm) | Two linked disacharide tripeptide murein units (uncrosslinked, middle of chain) -> 2 N-Acetyl-D-glucosamine(anhydrous)N-Acetylmuramyl-tripeptide | periplasm | - | WP_077528686.1 or WP_077529060.1 or WP_077530866.1 or WP_077531292.1 or WP_077531418.1 | -

Genes: WP_077531750.1, WP_077530584.1, WP_077531569.1, WP_077530706.1, WP_077529307.1, WP_077530498.1, WP_077528662.1, WP_077529367.1, WP_077530900.1, WP_077531535.1, WP_077531548.1, WP_077528686.1, WP_077529060.1, WP_077530866.1, WP_077531292.1, WP_077531418.1, WP_077528695.1